Organism: Zostera marina
Source: PlantRegMap
Method: promoter scan with the factor's binding motif, no further support

Genes with the motif in their promoter (196):
Zosma12g00320, Zosma48g00370, Zosma121g00350, Zosma221g00230, Zosma113g00360, Zosma13g01150, Zosma67g00540, Zosma87g00460, Zosma46g00340, Zosma265g00120, Zosma28g00680, Zosma253g00090, Zosma202g00140, Zosma97g00720, Zosma180g00020, Zosma490g00060, Zosma9g01580, Zosma18g00970, Zosma65g01090, Zosma58g00900, Zosma139g00200, Zosma10g01260, Zosma34g00420, Zosma57g00450, Zosma26g01280,
Zosma240g00020, Zosma189g00590, Zosma314g00150, Zosma161g00320, Zosma267g00370, Zosma80g00100, Zosma222g00050, Zosma1g03220, Zosma4g01120, Zosma75g00100, Zosma114g00220, Zosma63g00490, Zosma381g00160, Zosma74g00420, Zosma162g00400, Zosma196g00370, Zosma289g00250, Zosma147g00190, Zosma211g00110, Zosma4g00290, Zosma14g00990, Zosma40g00460, Zosma162g00360, Zosma24g01250, Zosma268g00170,
Zosma196g00540, Zosma18g00980, Zosma248g00280, Zosma26g01400, Zosma40g00420, Zosma27g01290, Zosma52g00150, Zosma3108g00010, Zosma44g00080, Zosma14g00720, Zosma3g00930, Zosma6g00080, Zosma25g01290, Zosma34g01110, Zosma446g00050, Zosma4g01640, Zosma215g00400, Zosma43g00630, Zosma71g00080, Zosma80g00330, Zosma28g00980, Zosma203g00130, Zosma91g00370, Zosma27g00420, Zosma128g00350,
Zosma69g00800, Zosma9g01150, Zosma239g00080, Zosma14g00600, Zosma287g00060, Zosma267g00190, Zosma58g00410, Zosma17g00740, Zosma273g00160, Zosma87g00330, Zosma116g00180, Zosma21g01150, Zosma116g00670, Zosma418g00100, Zosma180g00260, Zosma44g00250, Zosma26g00430, Zosma80g00500, Zosma92g00230, Zosma27g01300, Zosma44g00440, Zosma34g00680, Zosma43g00500, Zosma57g00470, Zosma281g00060,
Zosma241g00130, Zosma43g00930, Zosma139g00190, Zosma121g00530, Zosma41g00510, Zosma1g00680, Zosma465g00010, Zosma1g01540, Zosma65g00710, Zosma44g00090, Zosma1g03740, Zosma317g00020, Zosma241g00120, Zosma5g03040, Zosma67g00550, Zosma50g00820, Zosma15g00430, Zosma151g00170, Zosma76g00330, Zosma3g00190, Zosma15g00990, Zosma55g00150, Zosma19g00420, Zosma82g00970, Zosma146g00670,
Zosma14g01380, Zosma20g00500, Zosma222g00030, Zosma136g00350, Zosma440g00050, Zosma16g01120, Zosma223g00450, Zosma123g00300, Zosma16g00270, Zosma80g00310, Zosma64g00730, Zosma121g00340, Zosma4g01800, Zosma88g00610, Zosma44g00560, Zosma3g00940, Zosma60g00470, Zosma8g01140, Zosma75g00430, Zosma237g00330, Zosma11g01260, Zosma56g01580, Zosma155g00440, Zosma76g00240, Zosma208g00330,
Zosma117g00200, Zosma80g00110, Zosma278g00060, Zosma96g00770, Zosma446g00100, Zosma108g00220, Zosma450g00020, Zosma330g00100, Zosma2g01330, Zosma91g00400, Zosma71g00390, Zosma101g00520, Zosma77g00570, Zosma94g00270, Zosma170g00420, Zosma25g00870, Zosma65g00720, Zosma1g00700, Zosma138g00230, Zosma389g00030, Zosma161g00160, Zosma78g00130, Zosma77g00870, Zosma222g00040, Zosma56g01610,
Zosma331g00150, Zosma265g00110, Zosma133g00660, Zosma31g00080, Zosma1249g00040, Zosma340g00100, Zosma121g00330, Zosma339g00150, Zosma57g00460, Zosma54g00560, Zosma4g01810, Zosma114g00820, Zosma170g00220, Zosma221g00220, Zosma336g00060, Zosma41g01340, Zosma178g00080, Zosma92g00220, Zosma12g00170, Zosma10g00510, Zosma409g00100

Regulon: Zosma96g00050 targets
